Organism: Salvia bowleyana
Source: MapMan bin assignment (PLAZA 5.0)

Genes assigned to this bin (16):
SalBow1G6782, SalBow2G0725, SalBow2G2136, SalBow3G0327, SalBow3G1319, SalBow4G1262, SalBow4G2749, SalBow5G0408, SalBow5G4773, SalBow6G3785, SalBow6G6762, SalBow7G4161, SalBow7G4178, SalBow7G4376, SalBow8G3965, SalBow8G4524

MapMan bin: Vesicle trafficking > post-Golgi trafficking > vesicle tethering > RAB-GTPase activation > RAB-GTPase-activating protein (RAB-GAP)
Identifier: 22.3.4.2.1
Parent bin: Vesicle trafficking > post-Golgi trafficking > vesicle tethering > RAB-GTPase activation
